L-proline biosynthesis in Aliiglaciecola lipolytica E3

Class: Amino-acid biosynthesis. Proteins placed by automatic annotation (unreviewed entries).

Sub-pathway: L-glutamate 5-semialdehyde from L-glutamate
Step 1 of 2: glutamate 5-kinase (EC 2.7.2.11). Genes: proB (GLIP_4116, K6YEY5), proB (GLIP_3662, K6YI29)
  L-glutamate + ATP = L-glutamyl 5-phosphate + ADP [RHEA:14877]
Step 2 of 2: glutamate-5-semialdehyde dehydrogenase (EC 1.2.1.41). Genes: proA (GLIP_3663, K6X6N5), proA (GLIP_4115, K6XYK4)
  L-glutamate 5-semialdehyde + phosphate + NADP(+) = L-glutamyl 5-phosphate + NADPH + H(+) [RHEA:19541]

Sub-pathway: L-proline from L-glutamate 5-semialdehyde
Step 1 of 1: pyrroline-5-carboxylate reductase (EC 1.5.1.2). Genes: proC (GLIP_3030, K6XVE7)
  L-proline + NADP(+) = (S)-1-pyrroline-5-carboxylate + NADPH + 2 H(+) [RHEA:14109]
  L-proline + NAD(+) = (S)-1-pyrroline-5-carboxylate + NADH + 2 H(+) [RHEA:14105]
